UDP-alpha-D-xylose biosynthesis in Inmirania thermothiophila

Class: Nucleotide-sugar biosynthesis. Proteins placed by automatic annotation (unreviewed entries).

Other members. Genes: EDC57_2281 (A0A3N1XSH6)
